Organism: Chenopodium quinoa
Source: MapMan bin assignment (PLAZA 5.0)

Genes assigned to this bin (2):
- AUR62022268
- LOC110729910 (glycosyltransferase family protein 64 protein C5-like)

MapMan bin: Lipid metabolism > sphingolipid biosynthesis > glycosylinositol phosphorylceramide (GIPC) biosynthesis > GIPC N-acetylglucosamine transferase (GINT1)
Identifier: 5.4.14.4
Parent bin: Lipid metabolism > sphingolipid biosynthesis > glycosylinositol phosphorylceramide (GIPC) biosynthesis
